Organism: Medioppia subpectinata. Proteins placed by automatic annotation (unreviewed entries).

Sub-pathway: pyridoxine 5'-phosphate from D-erythrose 4-phosphate
Step 3 of 5: phosphoserine transaminase (EC 2.6.1.52). Genes: OSB1V03_LOCUS1714 (A0A7R9PUD7)
  O-phospho-L-serine + 2-oxoglutarate = 3-phosphooxypyruvate + L-glutamate [RHEA:14329]
  4-(phosphooxy)-L-threonine + 2-oxoglutarate = (R)-3-hydroxy-2-oxo-4-phosphooxybutanoate + L-glutamate [RHEA:16573]

Pathway: pyridoxine 5'-phosphate biosynthesis (cofactor biosynthesis) in Medioppia subpectinata.
